# Glycosaminoglycan biosynthesis - heparan sulfate / heparin - Bombus fervidus (golden northern bumble bee)
KEGG pathway bfer00534
Organism: Bombus fervidus (golden northern bumble bee)
Genes are placed on KEGG's reference pathway by orthology. The organism may not use every step.
Only part of this genome's gene assignments is listed here.
Class: Metabolism > Glycan biosynthesis and metabolism

[Reactions]
  (Xyl)1 (Ser)1 => (Gal)1 (Xyl)1 (Ser)1. UDP-D-galactose + G00154 <=> UDP + G00155 (R05926, EC 2.4.1.133). Catalysed by xylosylprotein 4-beta-galactosyltransferase: Beta4galt7 (139993614).
  (Gal)2 (GlcA)1 (GlcNAc)1 (Xyl)1 (Ser)1 => (Gal)2 (GlcA)2 (GlcNAc)1 (Xyl)1 (Ser)1. UDP-D-glucuronate + G00162 <=> UDP + G00163 (R05935, EC 2.4.1.225). Catalysed by glucuronyl/N-acetylglucosaminyl transferase EXT2: Sotv (139996374).
  G00164 + UDP-D-glucuronate <=> G00165 + UDP (R10138, EC 2.4.1.225). Catalysed by glucuronyl/N-acetylglucosaminyl transferase EXT2: Sotv.
  G00165 + UDP-N-acetyl-D-glucosamine <=> G13062 + UDP (R10139, EC 2.4.1.224). Catalysed by glucuronyl/N-acetylglucosaminyl transferase EXT2: Sotv.

[Other genes on the map]
  Hsepi (139994225): heparosan-N-sulfate-glucuronate 5-epimerase [K01793; EC 5.1.3.17]
  Hs3st-b (139994216): [heparan sulfate]-glucosamine 3-sulfotransferase 3 [K07809; EC 2.8.2.30]
